Organism: Mus musculus (translated from human by orthology)

Regulation collected from pathway and interaction resources:
Cdk1 (Cyclin-dependent kinase 1) inhibits [this gene product] [SIGNOR; PMID 29065306]
Plk1 (Serine/threonine-protein kinase PLK1) inhibits [this gene product] [SIGNOR; PMID 29065306]
Signalling regulators without a cited paper, each activates [this gene product]: Bub1, Cdk4 [PhosphoNetworks, Wang]; Nek3, Rcc1 [Wang]
Binding partners, no direction known: Aaas [HINT, Wang; PMID 33961781, 35679397]; Kctd9 [HINT, HuRI, IntAct; PMID 33961781, 25416956, 32296183]; Nup155 [HINT, Wang; PMID 35679397, 35679425]; Nup93 [HINT, Lit-BM-17, Wang; PMID 27194810, 35679397, 35679425, 24927568]

Target: Nup35
Identifier: Q8R4R6
Protein name: Nucleoporin NUP35